Organism: Mycolicibacterium canariasense. Proteins placed by automatic annotation (unreviewed entries).

Sub-pathway: (S)-ureidoglycolate from allantoate (aminidohydrolase route)
Step 1 of 1: allantoicase (EC 3.5.3.4). Genes: alc (RMCC_1718, A0A100WAP0), alc (RMCC_2038, A0A117I9M3)
  allantoate + H2O = (S)-ureidoglycolate + urea [RHEA:11016]

Pathway: (S)-allantoin degradation (nitrogen metabolism) in Mycolicibacterium canariasense.
